EMBL GEMs Sphaerobacter thermophilus DSM 20745: Fatty Acid Degradation
Organism: Sphaerobacter thermophilus DSM 20745
3 reactions and 5 genes.
The model file names no subsystems; reactions are grouped by the subsystem or pathway that their identifiers have in BiGG, VMH, KEGG or MetaCyc, so a group may be only a fragment of its pathway.

1. Acyl-CoA dehydrogenase (butanoyl-CoA) (ACOAD1), EC 1.3.99.2
   Crotonoyl-CoA + H+ + NADH => Butanoyl-CoA + NAD+  (cytosol)
   Genes: WP_012871305.1 or WP_012871683.1 or WP_012873364.1

2. Acyl-CoA dehydrogenase (hexanoyl-CoA) (ACOAD2), EC 1.3.1.44
   H+ + Trans-Hex-2-enoyl-CoA + NADH => Hexanoyl-CoA (n-C6:0CoA) + NAD+  (cytosol)
   Genes: WP_012871305.1 or WP_012871683.1

3. Fatty acid  CoA ligase  tetradecanoate (FACOAL140)
   ATP + CoA + Tetradecanoate (n-C14:0) => AMP + Diphosphate + Tetradecanoyl-CoA (n-C14:0CoA)  (cytosol)
   Genes: WP_012870846.1 or WP_012873444.1

Genes: WP_012871305.1, WP_012871683.1, WP_012873364.1, WP_012870846.1, WP_012873444.1